Apbb3
Organism: Rattus norvegicus (translated from human by orthology)
Evidence: text mining, prediction, high-throughput screens or automatic expansion of pathway diagrams; not curated as such by hand
Identifier: F1LPF8

Text-mined or predicted regulation:
- Transcription factors without a cited paper, each regulates transcription of Apbb3: A0A8I5ZMQ8, A6KC47, Egr1, Hnf4a [PAZAR, DoRothEA confidence D]; Max, Nrf1 [ENCODE-proximal]